L-proline biosynthesis in Gonium pectorale

Class: Amino-acid biosynthesis. Proteins placed by automatic annotation (unreviewed entries).

Sub-pathway: L-glutamate 5-semialdehyde from L-glutamate
Step 2 of 2: glutamate-5-semialdehyde dehydrogenase (EC 1.2.1.41); glutamate 5-kinase (EC 2.7.2.11). Genes: GPECTOR_63g53 (A0A150G4I1)
  L-glutamate 5-semialdehyde + phosphate + NADP(+) = L-glutamyl 5-phosphate + NADPH + H(+) [RHEA:19541]
  L-glutamate + ATP = L-glutamyl 5-phosphate + ADP [RHEA:14877]

Sub-pathway: L-glutamate 5-semialdehyde from L-ornithine
Step 1 of 1: ornithine aminotransferase (EC 2.6.1.13). Genes: GPECTOR_29g8 (A0A150GFF3)
  a 2-oxocarboxylate + L-ornithine = L-glutamate 5-semialdehyde + an L-alpha-amino acid [RHEA:13877]

Sub-pathway: L-proline from L-glutamate 5-semialdehyde
Step 1 of 1: pyrroline-5-carboxylate reductase (EC 1.5.1.2). Genes: GPECTOR_12g417 (A0A150GNS0)
  L-proline + NADP(+) = (S)-1-pyrroline-5-carboxylate + NADPH + 2 H(+) [RHEA:14109]
  L-proline + NAD(+) = (S)-1-pyrroline-5-carboxylate + NADH + 2 H(+) [RHEA:14105]
